Organism: Desulfuromonas soudanensis. Proteins placed by automatic annotation (unreviewed entries).

Sub-pathway: L-homocysteine from S-adenosyl-L-homocysteine
Step 1 of 1: adenosylhomocysteinase (EC 3.13.2.1). Genes: ahcY (DSOUD_1324, A0A0M4D8M7)
  S-adenosyl-L-homocysteine + H2O = L-homocysteine + adenosine [RHEA:21708]

Pathway: L-homocysteine biosynthesis (amino-acid biosynthesis) in Desulfuromonas soudanensis.
